Pathway: Glycerolipid metabolism - Thermoanaerobacterium sp. RBIITD
KEGG pathway thed00561
Organism: Thermoanaerobacterium sp. RBIITD (Prokaryotes > Bacteria > Clostridia > Thermoanaerobacterium)
Projected from a reference pathway through KEGG orthologs, so not all of it need apply to this organism.
Only part of this genome's gene assignments is listed here.
Class: Metabolism > Lipid metabolism

[Reactions]
1,2-Diacyl-sn-glycerol => 3-D-Glucosyl-1,2-diacylglycerol. UDP-glucose + 1,2-Diacyl-sn-glycerol <=> UDP + 3-D-Glucosyl-1,2-diacylglycerol (R02689, EC 2.4.1.315). Catalysed by processive 1,2-diacylglycerol beta-glucosyltransferase: SAMN05660242_1611.
3-D-Glucosyl-1,2-diacylglycerol => Diglucosyldiacylglycerol. 3-D-Glucosyl-1,2-diacylglycerol + UDP-glucose <=> Diglucosyldiacylglycerol + UDP (R04377, EC 2.4.1.315). Catalysed by processive 1,2-diacylglycerol beta-glucosyltransferase: SAMN05660242_1611.
Digalactosyl-diacylglycerol => 1,2-Diacyl-3-beta-D-galactosyl-sn-glycerol. Digalactosyl-diacylglycerol + H2O <=> 1,2-Diacyl-3-beta-D-galactosyl-sn-glycerol + D-Galactose (R04470, EC 3.2.1.22). Catalysed by alpha-galactosidase: SAMN05660242_1534.
